Pathway: Fatty acid biosynthesis - Xanthomonas hyacinthi
KEGG pathway xhy00061
Organism: Xanthomonas hyacinthi (Prokaryotes > Bacteria > other Gammaproteobacteria > Xanthomonas)
Projected from a reference pathway through KEGG orthologs, so not all of it need apply to this organism.
Only part of this genome's gene assignments is listed here.
Class: Metabolism > Lipid metabolism

[Fatty acid biosynthesis, elongation (module M00083, complete in this genome)]
1. Acetyl-[acyl-carrier protein] + Malonyl-[acyl-carrier protein] => Acetoacetyl-[acp]. Acetyl-[acyl-carrier protein] + Malonyl-[acyl-carrier protein] <=> Acetoacetyl-[acp] + CO2 + Acyl-carrier protein (R04355, EC 2.3.1.179). Catalysed by 3-oxoacyl-[acyl-carrier-protein] synthase II: fabF (FZ025_15025).
2. Acetoacetyl-[acp] <=> (3R)-3-Hydroxybutanoyl-[acyl-carrier protein]. (3R)-3-Hydroxybutanoyl-[acyl-carrier protein] + NADP+ <=> Acetoacetyl-[acp] + NADPH + H+ (R04533, EC 1.1.1.100). Catalysed by 3-oxoacyl-[acyl-carrier protein] reductase: FZ025_04480, fabG (FZ025_10160), fabG (FZ025_15015).
3. (3R)-3-Hydroxybutanoyl-[acyl-carrier protein] <=> But-2-enoyl-[acyl-carrier protein]. (3R)-3-Hydroxybutanoyl-[acyl-carrier protein] <=> But-2-enoyl-[acyl-carrier protein] + H2O (R04428, EC 4.2.1.59). Catalysed by 3-hydroxyacyl-[acyl-carrier protein] dehydratase / trans-2-decenoyl-[acyl-carrier protein] isomerase: fabA (FZ025_05850); 3-hydroxyacyl-[acyl-carrier-protein] dehydratase: fabZ (FZ025_15785).
4. But-2-enoyl-[acyl-carrier protein] <=> Butyryl-[acp]. Reaction R04429 or R04430.
5. Butyryl-[acp] + Malonyl-[acyl-carrier protein] => 3-Oxohexanoyl-[acp]. Butyryl-[acp] + Malonyl-[acyl-carrier protein] <=> 3-Oxohexanoyl-[acp] + CO2 + Acyl-carrier protein (R04952, EC 2.3.1.179). Catalysed by 3-oxoacyl-[acyl-carrier-protein] synthase II: fabF.
6. 3-Oxohexanoyl-[acp] <=> (3R)-3-Hydroxyhexanoyl-[acyl-carrier protein]. (3R)-3-Hydroxyhexanoyl-[acyl-carrier protein] + NADP+ <=> 3-Oxohexanoyl-[acp] + NADPH + H+ (R04953, EC 1.1.1.100). Catalysed by 3-oxoacyl-[acyl-carrier protein] reductase: FZ025_04480, fabG.
7. (3R)-3-Hydroxyhexanoyl-[acyl-carrier protein] <=> trans-Hex-2-enoyl-[acp]. (3R)-3-Hydroxyhexanoyl-[acyl-carrier protein] <=> trans-Hex-2-enoyl-[acp] + H2O (R04954, EC 4.2.1.59). Catalysed by 3-hydroxyacyl-[acyl-carrier protein] dehydratase / trans-2-decenoyl-[acyl-carrier protein] isomerase: fabA; 3-hydroxyacyl-[acyl-carrier-protein] dehydratase: fabZ.
8. trans-Hex-2-enoyl-[acp] <=> Hexanoyl-[acp]. Reaction R04955 or R04956.
9. Hexanoyl-[acp] + Malonyl-[acyl-carrier protein] => 3-Oxooctanoyl-[acp]. Hexanoyl-[acp] + Malonyl-[acyl-carrier protein] <=> 3-Oxooctanoyl-[acp] + CO2 + Acyl-carrier protein (R04957, EC 2.3.1.179). Catalysed by 3-oxoacyl-[acyl-carrier-protein] synthase II: fabF.
10. 3-Oxooctanoyl-[acp] <=> (3R)-3-Hydroxyoctanoyl-[acyl-carrier protein]. (3R)-3-Hydroxyoctanoyl-[acyl-carrier protein] + NADP+ <=> 3-Oxooctanoyl-[acp] + NADPH + H+ (R04536, EC 1.1.1.100). Catalysed by 3-oxoacyl-[acyl-carrier protein] reductase: FZ025_04480, fabG.
11. (3R)-3-Hydroxyoctanoyl-[acyl-carrier protein] <=> trans-Oct-2-enoyl-[acp]. (3R)-3-Hydroxyoctanoyl-[acyl-carrier protein] <=> trans-Oct-2-enoyl-[acp] + H2O (R04537, EC 4.2.1.59). Catalysed by 3-hydroxyacyl-[acyl-carrier protein] dehydratase / trans-2-decenoyl-[acyl-carrier protein] isomerase: fabA; 3-hydroxyacyl-[acyl-carrier-protein] dehydratase: fabZ.
12. trans-Oct-2-enoyl-[acp] <=> Octanoyl-[acp]. Reaction R04958 or R04959.
13. Octanoyl-[acp] + Malonyl-[acyl-carrier protein] => 3-Oxodecanoyl-[acp]. Octanoyl-[acp] + Malonyl-[acyl-carrier protein] <=> 3-Oxodecanoyl-[acp] + CO2 + Acyl-carrier protein (R04960, EC 2.3.1.179). Catalysed by 3-oxoacyl-[acyl-carrier-protein] synthase II: fabF.
14. 3-Oxodecanoyl-[acp] <=> (3R)-3-Hydroxydecanoyl-[acyl-carrier protein]. (3R)-3-Hydroxydecanoyl-[acyl-carrier protein] + NADP+ <=> 3-Oxodecanoyl-[acp] + NADPH (R04534, EC 1.1.1.100). Catalysed by 3-oxoacyl-[acyl-carrier protein] reductase: FZ025_04480, fabG.
15. (3R)-3-Hydroxydecanoyl-[acyl-carrier protein] <=> trans-Dec-2-enoyl-[acp]. (3R)-3-Hydroxydecanoyl-[acyl-carrier protein] <=> trans-Dec-2-enoyl-[acp] + H2O (R04535, EC 4.2.1.59). Catalysed by 3-hydroxyacyl-[acyl-carrier protein] dehydratase / trans-2-decenoyl-[acyl-carrier protein] isomerase: fabA; 3-hydroxyacyl-[acyl-carrier-protein] dehydratase: fabZ.
16. trans-Dec-2-enoyl-[acp] <=> Decanoyl-[acp]. Reaction R04961 or R04962.
17. Decanoyl-[acp] + Malonyl-[acyl-carrier protein] => 3-Oxododecanoyl-[acp]. Decanoyl-[acp] + Malonyl-[acyl-carrier protein] <=> 3-Oxododecanoyl-[acp] + CO2 + Acyl-carrier protein (R04963, EC 2.3.1.179). Catalysed by 3-oxoacyl-[acyl-carrier-protein] synthase II: fabF.
18. 3-Oxododecanoyl-[acp] <=> (3R)-3-Hydroxydodecanoyl-[acyl-carrier protein]. (3R)-3-Hydroxydodecanoyl-[acyl-carrier protein] + NADP+ <=> 3-Oxododecanoyl-[acp] + NADPH + H+ (R04964, EC 1.1.1.100). Catalysed by 3-oxoacyl-[acyl-carrier protein] reductase: FZ025_04480, fabG.
19. (3R)-3-Hydroxydodecanoyl-[acyl-carrier protein] <=> trans-Dodec-2-enoyl-[acp]. (3R)-3-Hydroxydodecanoyl-[acyl-carrier protein] <=> trans-Dodec-2-enoyl-[acp] + H2O (R04965, EC 4.2.1.59). Catalysed by 3-hydroxyacyl-[acyl-carrier protein] dehydratase / trans-2-decenoyl-[acyl-carrier protein] isomerase: fabA; 3-hydroxyacyl-[acyl-carrier-protein] dehydratase: fabZ.
20. trans-Dodec-2-enoyl-[acp] <=> Dodecanoyl-[acyl-carrier protein]. Reaction R04724 or R04725.
21. Dodecanoyl-[acyl-carrier protein] + Malonyl-[acyl-carrier protein] => 3-Oxotetradecanoyl-[acp]. Dodecanoyl-[acyl-carrier protein] + Malonyl-[acyl-carrier protein] <=> 3-Oxotetradecanoyl-[acp] + CO2 + Acyl-carrier protein (R04726, EC 2.3.1.179). Catalysed by 3-oxoacyl-[acyl-carrier-protein] synthase II: fabF.
22. 3-Oxotetradecanoyl-[acp] <=> (3R)-3-Hydroxytetradecanoyl-[acyl-carrier protein]. (3R)-3-Hydroxytetradecanoyl-[acyl-carrier protein] + NADP+ <=> 3-Oxotetradecanoyl-[acp] + NADPH + H+ (R04566, EC 1.1.1.100). Catalysed by 3-oxoacyl-[acyl-carrier protein] reductase: FZ025_04480, fabG.
23. (3R)-3-Hydroxytetradecanoyl-[acyl-carrier protein] <=> trans-Tetradec-2-enoyl-[acp]. (3R)-3-Hydroxytetradecanoyl-[acyl-carrier protein] <=> trans-Tetradec-2-enoyl-[acp] + H2O (R04568, EC 4.2.1.59). Catalysed by 3-hydroxyacyl-[acyl-carrier protein] dehydratase / trans-2-decenoyl-[acyl-carrier protein] isomerase: fabA; 3-hydroxyacyl-[acyl-carrier-protein] dehydratase: fabZ.
24. trans-Tetradec-2-enoyl-[acp] <=> Tetradecanoyl-[acp]. Reaction R04966 or R04967.
25. Tetradecanoyl-[acp] + Malonyl-[acyl-carrier protein] => 3-Oxohexadecanoyl-[acp]. Tetradecanoyl-[acp] + Malonyl-[acyl-carrier protein] <=> 3-Oxohexadecanoyl-[acp] + CO2 + Acyl-carrier protein (R04968, EC 2.3.1.179). Catalysed by 3-oxoacyl-[acyl-carrier-protein] synthase II: fabF.
26. 3-Oxohexadecanoyl-[acp] <=> (3R)-3-Hydroxypalmitoyl-[acyl-carrier protein]. (3R)-3-Hydroxypalmitoyl-[acyl-carrier protein] + NADP+ <=> 3-Oxohexadecanoyl-[acp] + NADPH + H+ (R04543, EC 1.1.1.100). Catalysed by 3-oxoacyl-[acyl-carrier protein] reductase: FZ025_04480, fabG.
27. (3R)-3-Hydroxypalmitoyl-[acyl-carrier protein] <=> trans-Hexadec-2-enoyl-[acp]. (3R)-3-Hydroxypalmitoyl-[acyl-carrier protein] <=> trans-Hexadec-2-enoyl-[acp] + H2O (R04544, EC 4.2.1.59). Catalysed by 3-hydroxyacyl-[acyl-carrier protein] dehydratase / trans-2-decenoyl-[acyl-carrier protein] isomerase: fabA; 3-hydroxyacyl-[acyl-carrier-protein] dehydratase: fabZ.
28. trans-Hexadec-2-enoyl-[acp] <=> Hexadecanoyl-[acp]. Reaction R04969 or R04970.

[Further reactions]
Acetyl-CoA <=> Malonyl-CoA. ATP + Acetyl-CoA + HCO3- <=> ADP + Orthophosphate + Malonyl-CoA (R00742, EC 6.4.1.2). Catalysed by acetyl-CoA carboxylase, biotin carboxylase subunit: accC (FZ025_07355).
Malonyl-CoA => Malonyl-[acyl-carrier protein]. Malonyl-CoA + Acyl-carrier protein <=> CoA + Malonyl-[acyl-carrier protein] (R01626, EC 2.3.1.39). Catalysed by [acyl-carrier-protein] S-malonyltransferase: fabD (FZ025_15010).
Hexadecanoic acid => Palmitoyl-CoA. ATP + Hexadecanoic acid + CoA <=> AMP + Palmitoyl-CoA + Diphosphate (R01280, EC 6.2.1.3). Catalysed by long-chain-fatty-acid---CoA ligase: rpfB (FZ025_18985).
Acyl-[acyl-carrier protein] + Malonyl-[acyl-carrier protein] => 3-Oxoacyl-[acyl-carrier protein]. Acyl-[acyl-carrier protein] + Malonyl-[acyl-carrier protein] <=> 3-Oxoacyl-[acyl-carrier protein] + CO2 + Acyl-carrier protein (R02768, EC 2.3.1.179). Catalysed by 3-oxoacyl-[acyl-carrier-protein] synthase II: fabF.
3-Oxoacyl-[acyl-carrier protein] <=> (3R)-3-Hydroxyacyl-[acyl-carrier protein]. (3R)-3-Hydroxyacyl-[acyl-carrier protein] + NADP+ <=> 3-Oxoacyl-[acyl-carrier protein] + NADPH + H+ (R02767, EC 1.1.1.100). Catalysed by 3-oxoacyl-[acyl-carrier protein] reductase: FZ025_04480, fabG.
(3R)-3-Hydroxyacyl-[acyl-carrier protein] <=> trans-2,3-Dehydroacyl-[acyl-carrier protein]. (3R)-3-Hydroxyacyl-[acyl-carrier protein] <=> trans-2,3-Dehydroacyl-[acyl-carrier protein] + H2O (R10208, EC 4.2.1.59). Catalysed by 3-hydroxyacyl-[acyl-carrier protein] dehydratase / trans-2-decenoyl-[acyl-carrier protein] isomerase: fabA; 3-hydroxyacyl-[acyl-carrier-protein] dehydratase: fabZ.
Hexadecanoyl-[acp] + Malonyl-[acyl-carrier protein] => 3-Oxostearoyl-[acp]. Hexadecanoyl-[acp] + Malonyl-[acyl-carrier protein] <=> 3-Oxostearoyl-[acp] + Acyl-carrier protein + CO2 (R07762, EC 2.3.1.179). Catalysed by 3-oxoacyl-[acyl-carrier-protein] synthase II: fabF.
3-Oxostearoyl-[acp] <=> (3R)-3-Hydroxyoctadecanoyl-[acyl-carrier protein]. 3-Oxostearoyl-[acp] + NADPH + H+ <=> (3R)-3-Hydroxyoctadecanoyl-[acyl-carrier protein] + NADP+ (R07763, EC 1.1.1.100). Catalysed by 3-oxoacyl-[acyl-carrier protein] reductase: FZ025_04480, fabG.
(3R)-3-Hydroxyoctadecanoyl-[acyl-carrier protein] <=> (2E)-Octadecenoyl-[acp]. (3R)-3-Hydroxyoctadecanoyl-[acyl-carrier protein] <=> (2E)-Octadecenoyl-[acp] + H2O (R07764, EC 2.3.1.-, 4.2.1.-). Catalysed by 3-hydroxyacyl-[acyl-carrier-protein] dehydratase: fabZ.
trans-Dec-2-enoyl-[acp] <=> cis-Dec-3-enoyl-[acp] (R07639, EC 5.3.3.14). Catalysed by 3-hydroxyacyl-[acyl-carrier protein] dehydratase / trans-2-decenoyl-[acyl-carrier protein] isomerase: fabA.
Long-chain fatty acid => Long-chain acyl-CoA. ATP + Long-chain fatty acid + CoA <=> AMP + Diphosphate + Long-chain acyl-CoA (R00390, EC 6.2.1.3). Catalysed by long-chain-fatty-acid---CoA ligase: rpfB.

[Modules complete in this genome]
beta-Oxidation, acyl-CoA synthesis (M00086)
Fatty acid biosynthesis, elongation (M00083)
